Organism: Amylolactobacillus amylophilus DSM 20533 JCM 1125, genome GCF_001936335.1 (Bacilli); 2 of 11 orthologous groups of one pathway present.

- IlvB, Acetolactate synthase large subunit (COG0028; EC 2.2.1.6): LA20533_RS02090 (WP_054745442.1, 578 aa), LA20533_RS03330 (WP_056945902.1, 606 aa), LA20533_RS04305 (WP_054746097.1, 596 aa)
  2 pyruvate + H(+) = (2S)-2-acetolactate + CO2
- AspB, Alanine aminotransferase (COG0436; EC 2.6.1.2): LA20533_RS03780 (WP_056945856.1, 402 aa)
  L-alanine + 2-oxoglutarate = pyruvate + L-glutamate
Not found in this genome: IlvA (COG1171), IlvH (COG0440), IlvC (COG0059), IlvD (COG0129), LeuA (COG0119), LeuC (COG0065), LeuD (COG0066), IlvE (COG0115), TyrB (COG1448)

Pathway or system: Isoleucine, leucine, valine biosynthesis.
